Glutathione metabolism in Aureliella helgolandensis

Class: Sulfur metabolism. Proteins placed by automatic annotation (unreviewed entries).

Member: glutathione gamma-glutamate hydrolase (EC 3.4.19.13); gamma-glutamyltransferase (EC 2.3.2.2). Genes: ggt (Q31a_63870, A0A518GHD9)
  glutathione + H2O = L-cysteinylglycine + L-glutamate [RHEA:28807]
  an N-terminal (5-L-glutamyl)-[peptide] + an alpha-amino acid = 5-L-glutamyl amino acid + an N-terminal L-alpha-aminoacyl-[peptide] [RHEA:23904]
  an S-substituted glutathione + H2O = an S-substituted L-cysteinylglycine + L-glutamate [RHEA:59468]
